Sec pathway in Strawberry lethal yellows phytoplasma CPA NZSb11

Genome GCF_000397185.1 (Mycoplasmota); 5 of 9 orthologous groups present.

- SecA, Preprotein translocase subunit SecA (COG0653): SLY_RS01440 (WP_015637866.1, 832 aa)
- SecY, Preprotein translocase subunit SecY (COG0201): SLY_RS01515 (WP_015637881.1, 415 aa)
- Srp, Signal recognition particle GTPase Srp/Ffh (COG0541): SLY_RS04465 (WP_041784417.1, 95 aa), SLY_RS04470 (WP_041784418.1, 453 aa), SLY_RS05710 (WP_081475354.1, 51 aa)
- FtsY, Signal recognition particle GTPase FtsY (COG0552): SLY_RS04475 (WP_012359253.1, 331 aa)
- YidC, Membrane protein insertase Oxa1/YidC/SpoIIIJ (COG0706): SLY_RS02055 (WP_235043296.1, 436 aa)
Not found in this genome: SecB (COG1952), SecE (COG0690), SecG (COG1314), Oxa1 (COG1422)
